Organism: Capsella rubella
Source: PlantRegMap
Method: promoter motif matches that lie in conserved elements or pass the FunTFBS conservation filter

Targets with a functional binding site (FunTFBS) (32):
Carubv10008175m.g Carubv10016802m.g Carubv10026301m.g Carubv10007668m.g Carubv10012874m.g Carubv10023875m.g Carubv10009681m.g Carubv10026974m.g Carubv10020864m.g Carubv10018435m.g Carubv10009893m.g Carubv10016892m.g Carubv10019936m.g Carubv10020678m.g Carubv10005058m.g Carubv10013635m.g Carubv10013932m.g Carubv10014295m.g Carubv10006090m.g Carubv10024043m.g Carubv10027096m.g Carubv10020807m.g Carubv10011284m.g Carubv10008742m.g Carubv10023433m.g
Carubv10009855m.g Carubv10023272m.g Carubv10013531m.g Carubv10014033m.g Carubv10027182m.g Carubv10012012m.g Carubv10001887m.g

Targets with a motif in a conserved element (54):
Carubv10014499m.g, Carubv10014516m.g, Carubv10011827m.g, Carubv10004998m.g, Carubv10023197m.g, Carubv10026072m.g, Carubv10015517m.g, Carubv10000238m.g, Carubv10000312m.g, Carubv10026976m.g, Carubv10010922m.g, Carubv10020425m.g, Carubv10007488m.g, Carubv10018775m.g, Carubv10011890m.g, Carubv10023669m.g, Carubv10027254m.g, Carubv10011206m.g, Carubv10008329m.g, Carubv10008231m.g, Carubv10011086m.g, Carubv10011884m.g, Carubv10023694m.g, Carubv10019906m.g, Carubv10000112m.g,
Carubv10019743m.g, Carubv10009634m.g, Carubv10015817m.g, Carubv10006327m.g, Carubv10009662m.g, Carubv10006097m.g, Carubv10009932m.g, Carubv10004727m.g, Carubv10000579m.g, Carubv10002483m.g, Carubv10025513m.g, Carubv10005194m.g, Carubv10028331m.g, Carubv10028011m.g, Carubv10011084m.g, Carubv10004973m.g, Carubv10024925m.g, Carubv10022373m.g, Carubv10011579m.g, Carubv10014614m.g, Carubv10013204m.g, Carubv10022575m.g, Carubv10015423m.g, Carubv10011076m.g, Carubv10020700m.g,
Carubv10002584m.g, Carubv10014357m.g, Carubv10009742m.g, Carubv10022991m.g

Regulon: Carubv10013614m.g targets
